# Multi-process regulation > Programmed Cell Death (PCD) system > PCD suppressor protein kinase (ADI3)

Organism: Lupinus albus
Source: MapMan bin assignment (PLAZA 5.0)

Genes assigned to this bin (2):
- Lalb_Chr19g0126521
- Lalb_Chr13g0290611

Identifier: 27.2.7
Parent bin: Multi-process regulation > Programmed Cell Death (PCD) system
